Ribosome - Streptococcus rubneri
KEGG pathway srun03010
Organism: Streptococcus rubneri (Prokaryotes > Bacteria > Bacilli > Streptococcus)
Derived from the reference map by orthology, which does not show that the pathway is active here.
Only part of this genome's gene assignments is listed here.
Class: Genetic Information Processing > Translation

Genes:
* rplA (LPB404_07890): large subunit ribosomal protein L1 [K02863]
* rplJ (LPB404_05870): large subunit ribosomal protein L10 [K02864]
* rplK (LPB404_07895): large subunit ribosomal protein L11 [K02867]
* rplN (LPB404_01615): large subunit ribosomal protein L14 [K02874]
* rplO (LPB404_01660): large subunit ribosomal protein L15 [K02876]
* rplP (LPB404_01600): large subunit ribosomal protein L16 [K02878]
* rplQ (LPB404_01700): large subunit ribosomal protein L17 [K02879]
* rplR (LPB404_01645): large subunit ribosomal protein L18 [K02881]
* rplT (LPB404_06595): large subunit ribosomal protein L20 [K02887]
* rplU (LPB404_04895): large subunit ribosomal protein L21 [K02888]
* rplV (LPB404_01590): large subunit ribosomal protein L22 [K02890]
* rplX (LPB404_01620): large subunit ribosomal protein L24 [K02895]
* rpmA (LPB404_04905): large subunit ribosomal protein L27 [K02899]
* rpmB (LPB404_02610): large subunit ribosomal protein L28 [K02902]
* rpmC (LPB404_01605): large subunit ribosomal protein L29 [K02904]
* rplC (LPB404_01565): large subunit ribosomal protein L3 [K02906]
* rpmD (LPB404_01655): large subunit ribosomal protein L30 [K02907]
* LPB404_05085: type B 50S ribosomal protein L31 [K02909]
* rpmF (LPB404_01355): large subunit ribosomal protein L32 [K02911]
* rpmG (LPB404_00280): large subunit ribosomal protein L33 [K02913]
* rpmG (LPB404_01360): large subunit ribosomal protein L33 [K02913]
* rpmG (LPB404_07805): large subunit ribosomal protein L33 [K02913]
* rpmH (LPB404_09640): large subunit ribosomal protein L34 [K02914]
* rpmI (LPB404_06600): large subunit ribosomal protein L35 [K02916]
* rpmJ (LPB404_01680): large subunit ribosomal protein L36 [K02919]
* rplD (LPB404_01570): large subunit ribosomal protein L4 [K02926]
* rplE (LPB404_01625): large subunit ribosomal protein L5 [K02931]
* rplL (LPB404_05865): large subunit ribosomal protein L7/L12 [K02935]
* rplI (LPB404_00650): large subunit ribosomal protein L9 [K02939]
* rpsA (LPB404_05365): small subunit ribosomal protein S1 [K02945]
* rpsK (LPB404_01690): small subunit ribosomal protein S11 [K02948]
* rpsL (LPB404_09565): small subunit ribosomal protein S12 [K02950]
* rpsM (LPB404_01685): small subunit ribosomal protein S13 [K02952]
* rpsO (LPB404_09195): small subunit ribosomal protein S15 [K02956]
* rpsP (LPB404_05995): small subunit ribosomal protein S16 [K02959]
* rpsQ (LPB404_01610): small subunit ribosomal protein S17 [K02961]
* rpsR (LPB404_08725): small subunit ribosomal protein S18 [K02963]
* rpsS (LPB404_01585): small subunit ribosomal protein S19 [K02965]
* rpsB (LPB404_00255): small subunit ribosomal protein S2 [K02967]
* rpsT (LPB404_06815): small subunit ribosomal protein S20 [K02968]
* rpsU (LPB404_04420): small subunit ribosomal protein S21 [K02970]
* rpsC (LPB404_01595): small subunit ribosomal protein S3 [K02982]
* rpsD (LPB404_00635): small subunit ribosomal protein S4 [K02986]
* rpsE (LPB404_01650): small subunit ribosomal protein S5 [K02988]
* rpsF (LPB404_08735): small subunit ribosomal protein S6 [K02990]
* rpsG (LPB404_09560): small subunit ribosomal protein S7 [K02992]
* rpsH (LPB404_01635): small subunit ribosomal protein S8 [K02994]
* rpsI (LPB404_09090): small subunit ribosomal protein S9 [K02996]
